Trehalose biosynthesis in Burkholderia vietnamiensis G4

Class: Glycan biosynthesis. Proteins placed by automatic annotation (unreviewed entries).

Member: alpha,alpha-trehalose-phosphate synthase (UDP-forming) (EC 2.4.1.15). Genes: Bcep1808_1076 (A4JCT4), Bcep1808_2483 (A4JGS8), Bcep1808_4994 (A4JNU7)
  D-glucose 6-phosphate + UDP-alpha-D-glucose = alpha,alpha-trehalose 6-phosphate + UDP + H(+) [RHEA:18889]
Member: trehalose-phosphatase (EC 3.1.3.12). Genes: Bcep1808_1075 (A4JCT3)
  alpha,alpha-trehalose 6-phosphate + H2O = alpha,alpha-trehalose + phosphate [RHEA:23420]
Other members. Genes: Bcep1808_5810 (A4JR37)
